Pathway: Taurine and hypotaurine metabolism - Xanthomonas sacchari
KEGG pathway xsa00430
Organism: Xanthomonas sacchari (Prokaryotes > Bacteria > other Gammaproteobacteria > Xanthomonas)
Genes are placed on KEGG's reference pathway by orthology. The organism may not use every step.
Class: Metabolism > Metabolism of other amino acids

Reactions:
  L-Glutamate => 2-Oxoglutarate. L-Glutamate + NAD+ + H2O <=> 2-Oxoglutarate + Ammonia + NADH + H+ (R00243, EC 1.4.1.2). Catalysed by glutamate dehydrogenase: SB85_03360.
  Taurine => 5-L-Glutamyl-taurine. (5-L-Glutamyl)-peptide + Taurine <=> Peptide + 5-L-Glutamyl-taurine (R01687, EC 2.3.2.2). Catalysed by gamma-glutamyltranspeptidase / glutathione hydrolase: SB85_05355, SB85_17350.
  L-Alanine <=> Pyruvate. L-Alanine + NAD+ + H2O <=> Pyruvate + Ammonia + NADH + H+ (R00396, EC 1.4.1.1). Catalysed by alanine dehydrogenase: SB85_04740.

Compounds on the reference map, across all species:
Pyruvate; Acetyl-CoA; L-Glutamate; 2-Oxoglutarate; Acetate; L-Alanine; Acetaldehyde; Sulfite; L-Cysteine; Acetyl phosphate; Taurine; L-Cysteate; Hypotaurine; Sulfoacetaldehyde; 3-Sulfino-L-alanine; Cysteamine; Taurocyamine; N-Phosphotaurocyamine; Taurocholate; 2-Hydroxyethanesulfonate; 5-L-Glutamyl-taurine; Aminoacetaldehyde; Sulfoacetate; Sulfoacetyl-CoA

Related pathways:
  Cysteine and methionine metabolism; Cyanoamino acid metabolism; Glutathione metabolism; Pyruvate metabolism; Sulfur metabolism
